A KEGG organism pathway
Organism: Methylococcus capsulatus (Prokaryotes > Bacteria > other Gammaproteobacteria > Methylococcus)
The steps and any description are KEGG's general ones. This genome's genes are matched to them by orthology.

[Reaction sequence 1]
(1) Glycine + Lipoylprotein <=> [Protein]-S8-aminomethyldihydrolipoyllysine + CO2 (R03425, EC 1.4.4.2). Catalysed by glycine cleavage system P protein (glycine dehydrogenase) subunit 1: MCA0349; glycine cleavage system P protein (glycine dehydrogenase) subunit 2: MCA0348.
(2) [Protein]-S8-aminomethyldihydrolipoyllysine + Tetrahydrofolate <=> Dihydrolipoylprotein + 5,10-Methylenetetrahydrofolate + Ammonia (R04125, EC 2.1.2.10). Catalysed by glycine cleavage system T protein (aminomethyltransferase): gcvT (MCA0350).
(3) Dihydrolipoylprotein => Lipoylprotein. Dihydrolipoylprotein + NAD+ <=> Lipoylprotein + NADH + H+ (R03815, EC 1.8.1.4). Catalysed by dihydrolipoyl dehydrogenase: lpdA (MCA3002).
(4) From the substrate of step 2: Glycine + Tetrahydrofolate => Ammonia + 5,10-Methylenetetrahydrofolate. Glycine + Tetrahydrofolate + NAD+ <=> 5,10-Methylenetetrahydrofolate + Ammonia + CO2 + NADH + H+ (R01221, EC 1.4.1.27). Catalysed by glycine cleavage system P protein (glycine dehydrogenase) subunit 1: MCA0349; glycine cleavage system P protein (glycine dehydrogenase) subunit 2: MCA0348; dihydrolipoyl dehydrogenase: lpdA; glycine cleavage system T protein (aminomethyltransferase): gcvT; glycine cleavage system H protein: gcvH (MCA0051).

[Reaction sequence 2 (genes listed for only part of it)]
(1) L-Aspartate => 4-Phospho-L-aspartate. ATP + L-Aspartate <=> ADP + 4-Phospho-L-aspartate (R00480, EC 2.7.2.4). Catalysed by aspartate kinase: MCA0390.
(2) 4-Phospho-L-aspartate => L-Aspartate 4-semialdehyde. L-Aspartate 4-semialdehyde + Orthophosphate + NADP+ <=> 4-Phospho-L-aspartate + NADPH + H+ (R02291, EC 1.2.1.11). Catalysed by aspartate-semialdehyde dehydrogenase: asd (MCA2062).
(3) L-Aspartate 4-semialdehyde <=> L-Homoserine. L-Homoserine + NAD+ <=> L-Aspartate 4-semialdehyde + NADH + H+ (R01773, EC 1.1.1.3). Catalysed by homoserine dehydrogenase: hom (MCA0597). Alternatively: L-Homoserine + NADP+ <=> L-Aspartate 4-semialdehyde + NADPH + H+ (R01775, EC 1.1.1.3). Catalysed by homoserine dehydrogenase: hom.
(4) L-Homoserine => O-Phospho-L-homoserine. Reaction R01771. No gene is listed for this step.
(5) O-Phospho-L-homoserine => L-Threonine. O-Phospho-L-homoserine + H2O <=> L-Threonine + Orthophosphate (R01466, EC 4.2.3.1). Catalysed by threonine synthase: thrC (MCA0596).

[Reaction sequence 3 (genes listed for only part of it)]
(1) 3-Phospho-D-glycerate <=> 3-Phosphonooxypyruvate. Reaction R01513. No gene is listed for this step.
(2) 3-Phosphonooxypyruvate <=> O-Phospho-L-serine. O-Phospho-L-serine + 2-Oxoglutarate <=> 3-Phosphonooxypyruvate + L-Glutamate (R04173, EC 2.6.1.52). Catalysed by phosphoserine aminotransferase: serC (MCA1420).
(3) O-Phospho-L-serine => L-Serine. O-Phospho-L-serine + H2O <=> L-Serine + Orthophosphate (R00582, EC 3.1.3.3). Catalysed by phosphoserine phosphatase: serB (MCA1267).

[Further reactions]
  Glycine <=> L-Serine. 5,10-Methylenetetrahydrofolate + Glycine + H2O <=> Tetrahydrofolate + L-Serine (R00945, EC 2.1.2.1). Catalysed by glycine hydroxymethyltransferase: glyA (MCA1660).
  L-Serine => Pyruvate. L-Serine <=> Pyruvate + Ammonia (R00220, EC 4.3.1.19). Catalysed by threonine dehydratase: ilvA (MCA0354).
  L-2,4-Diaminobutanoate => 1,3-Diaminopropane. L-2,4-Diaminobutanoate <=> 1,3-Diaminopropane + CO2 (R07650, EC 4.1.1.86). Catalysed by L-2,4-diaminobutyrate decarboxylase: MCA2806.
  Glycine <=> Glyoxylate. Glycine + 2-Oxoglutarate <=> Glyoxylate + L-Glutamate (R00372, EC 2.6.1.44). Catalysed by alanine-glyoxylate transaminase / serine-glyoxylate transaminase / serine-pyruvate transaminase: sgaA (MCA1406).
  L-Threonine => 2-Oxobutanoate. L-Threonine <=> 2-Oxobutanoate + Ammonia (R00996, EC 4.3.1.19). Catalysed by threonine dehydratase: ilvA.
  L-Serine <=> Hydroxypyruvate. L-Serine + Pyruvate <=> Hydroxypyruvate + L-Alanine (R00585, EC 2.6.1.51). Catalysed by alanine-glyoxylate transaminase / serine-glyoxylate transaminase / serine-pyruvate transaminase: sgaA.
  L-Serine <=> Glycine. L-Serine + Glyoxylate <=> Hydroxypyruvate + Glycine (R00588, EC 2.6.1.45). Catalysed by alanine-glyoxylate transaminase / serine-glyoxylate transaminase / serine-pyruvate transaminase: sgaA.
  L-Serine => Phosphatidylserine. CDP-diacylglycerol + L-Serine <=> CMP + Phosphatidylserine (R01800, EC 2.7.8.8). Catalysed by CDP-diacylglycerol---serine O-phosphatidyltransferase: pssA (MCA2273).
  L-Serine => L-Tryptophan. L-Serine + Indoleglycerol phosphate <=> L-Tryptophan + D-Glyceraldehyde 3-phosphate + H2O (R02722, EC 4.2.1.20). Catalysed by tryptophan synthase alpha chain: trpA (MCA2494); tryptophan synthase beta chain: trpB (MCA2495).
  D-Glycerate => 3-Phospho-D-glycerate. ATP + D-Glycerate <=> ADP + 3-Phospho-D-glycerate (R01514, EC 2.7.1.31). Catalysed by D-glycerate 3-kinase: MCA1408.
  2-Phospho-D-glycerate <=> 3-Phospho-D-glycerate (R01518, EC 5.4.2.12). Catalysed by 2,3-bisphosphoglycerate-independent phosphoglycerate mutase: gpmA (MCA0753).

[Compounds on the reference map, across all species]
CO2; Ammonia; Pyruvate; Glycine; Glyoxylate; L-Aspartate; L-Serine; L-Tryptophan; L-Cysteine; Tetrahydrofolate; 2-Oxobutanoate; Choline; 5,10-Methylenetetrahydrofolate; Hydroxypyruvate; L-Threonine; 3-Phospho-D-glycerate; Sarcosine; D-Glycerate; L-Homoserine; Creatine; 5-Aminolevulinate; L-Aspartate 4-semialdehyde; Methylglyoxal; Betaine aldehyde; Guanidinoacetate; 2-Phospho-D-glycerate; Betaine; D-Serine; 1,3-Diaminopropane; O-Phospho-L-serine; N,N-Dimethylglycine; O-Phospho-L-homoserine; [Protein]-S8-aminomethyldihydrolipoyllysine; Aminoacetone; Lipoylprotein; L-Cystathionine; Phosphatidylserine; Dihydrolipoylprotein; 4-Phospho-L-aspartate; (R)-1-Aminopropan-2-ol; 3-Phosphonooxypyruvate; L-2,4-Diaminobutanoate; L-2-Amino-3-oxobutanoic acid; L-Allothreonine; Ectoine; N(gamma)-Acetyldiaminobutyrate; 5-Hydroxyectoine; N(alpha)-Acetyl-L-2,4-diaminobutyrate

The pathway described above: Glycine, serine and threonine metabolism - Methylococcus capsulatus
KEGG pathway mca00260
Class: Metabolism > Amino acid metabolism

Serine is derived from 3-phospho-D-glycerate, an intermediate of glycolysis, and glycine is derived from serine. Threonine is an essential amino acid, which animals cannot synthesize. In bacteria and plants, threonine is derived from aspartate.

[Modules complete in this genome]
  Glycine cleavage system (M00621)

[Related pathways]
  Glycolysis / Gluconeogenesis; Citrate cycle (TCA cycle); Purine metabolism; Alanine, aspartate and glutamate metabolism; Cysteine and methionine metabolism; Valine, leucine and isoleucine biosynthesis; Lysine biosynthesis; Arginine and proline metabolism; Cyanoamino acid metabolism; D-Amino acid metabolism; Glycerophospholipid metabolism; Pyruvate metabolism; Glyoxylate and dicarboxylate metabolism; Propanoate metabolism; Methane metabolism; Porphyrin metabolism; Sulfur metabolism
